Pathway: Riboflavin metabolism - Thermococcus celer
KEGG pathway tce00740
Organism: Thermococcus celer (Prokaryotes > Archaea > Methanobacteriota > Thermococcus)
Projected from a reference pathway through KEGG orthologs, so not all of it need apply to this organism.
Only part of this genome's gene assignments is listed here.
Class: Metabolism > Metabolism of cofactors and vitamins

Riboflavin biosynthesis, plants and bacteria, GTP => riboflavin/FMN/FAD (module M00125, partly present):
1) GTP => 2,5-Diamino-6-(5-phospho-D-ribosylamino)pyrimidin-4(3H)-one. GTP + 4 H2O <=> Formate + 2,5-Diamino-6-(5-phospho-D-ribosylamino)pyrimidin-4(3H)-one + 2 Orthophosphate (R00425, EC 3.5.4.25). Catalysed by 3,4-dihydroxy 2-butanone 4-phosphate synthase / GTP cyclohydrolase II: A3L02_01505.
2) 2,5-Diamino-6-(5-phospho-D-ribosylamino)pyrimidin-4(3H)-one => 5-Amino-6-(5'-phosphoribosylamino)uracil. 2,5-Diamino-6-(5-phospho-D-ribosylamino)pyrimidin-4(3H)-one + H2O <=> 5-Amino-6-(5'-phosphoribosylamino)uracil + Ammonia (R03459, EC 3.5.4.26). Catalysed by diaminohydroxyphosphoribosylaminopyrimidine deaminase / 5-amino-6-(5-phosphoribosylamino)uracil reductase: A3L02_01495.
3) 5-Amino-6-(5'-phosphoribosylamino)uracil => 5-Amino-6-(5'-phospho-D-ribitylamino)uracil. 5-Amino-6-(5'-phospho-D-ribitylamino)uracil + NADP+ <=> 5-Amino-6-(5'-phosphoribosylamino)uracil + NADPH + H+ (R03458, EC 1.1.1.193). Catalysed by diaminohydroxyphosphoribosylaminopyrimidine deaminase / 5-amino-6-(5-phosphoribosylamino)uracil reductase: A3L02_01495.
4) 5-Amino-6-(5'-phospho-D-ribitylamino)uracil => 5-Amino-6-(1-D-ribitylamino)uracil. Reaction R07280.
5) New starting compound: D-Ribulose 5-phosphate => L-3,4-Dihydroxybutan-2-one 4-phosphate. D-Ribulose 5-phosphate <=> L-3,4-Dihydroxybutan-2-one 4-phosphate + Formate (R07281, EC 4.1.99.12). Catalysed by 3,4-dihydroxy 2-butanone 4-phosphate synthase / GTP cyclohydrolase II: A3L02_01505.
6) 5-Amino-6-(1-D-ribitylamino)uracil + L-3,4-Dihydroxybutan-2-one 4-phosphate => 6,7-Dimethyl-8-(D-ribityl)lumazine. 5-Amino-6-(1-D-ribitylamino)uracil + L-3,4-Dihydroxybutan-2-one 4-phosphate <=> 6,7-Dimethyl-8-(D-ribityl)lumazine + 2 H2O + Orthophosphate (R04457, EC 2.5.1.78). Catalysed by 6,7-dimethyl-8-ribityllumazine synthase: ribH (A3L02_01510).
7) 6,7-Dimethyl-8-(D-ribityl)lumazine => Riboflavin. 2 6,7-Dimethyl-8-(D-ribityl)lumazine <=> Riboflavin + 5-Amino-6-(1-D-ribitylamino)uracil (R00066, EC 2.5.1.9). Catalysed by riboflavin synthase: A3L02_01500.
8) Riboflavin => FMN. Reaction R00549.
9) FMN => FAD. ATP + FMN <=> Diphosphate + FAD (R00161, EC 2.7.7.2). Catalysed by FAD synthetase: A3L02_05710.

Further reactions:
* Riboflavin => FMN. CTP + Riboflavin <=> CDP + FMN (R08574, EC 2.7.1.161). Catalysed by riboflavin kinase, archaea type: A3L02_02250.
* Dimethylallyl phosphate + Reduced FMN => Prenylated FMNH2. Dimethylallyl phosphate + Reduced FMN <=> Prenylated FMNH2 + Orthophosphate (R11225, EC 2.5.1.129). Catalysed by flavin prenyltransferase: A3L02_04065.
